# Protein export - Corynebacterium marquesiae YSMAA1_1_H4
KEGG pathway cmau03060
Organism: Corynebacterium marquesiae YSMAA1_1_H4 (Prokaryotes > Bacteria > Actinomycetota > Mycobacteriales)
Derived from the reference map by orthology, which does not show that the pathway is active here.
Only part of this genome's gene assignments is listed here.
Class: Genetic Information Processing > Folding, sorting and degradation

The protein export is the active transport of proteins from the cytoplasm to the exterior of the cell, or to the periplasmic compartment in Gram-negative bacteria. The sec dependent pathway is the general protein export system that transports newly synthesized proteins into or across the cell membrane. The translocation channel is formed from a conserved trimeric membrane protein complex, called the Sec61/SecY complex. The twin-arginine translocation (Tat) pathway is another protein transport system that transports folded proteins in bacteria, archaea, and chloroplasts. Many Tat systems comprise three functionally different membrane proteins, TatA, TatB, and TatC, but TatA and TatE seem to have overlapping functions, with TatA having by far the more important role.

Genes
ACKFR3_07250: ArsA family ATPase [K01551; EC 7.3.2.7, 7.3.-.-]
secG (ACKFR3_11205): preprotein translocase subunit SecG [K03075]
